Vps28
Organism: Rattus norvegicus (translated from human by orthology)
Evidence: text mining, prediction, high-throughput screens or automatic expansion of pathway diagrams; not curated as such by hand
Identifier: A0A0H2UHM0

Text-mined or predicted regulation:
Esr1 regulates transcription of Vps28 [HTRIdb, PAZAR, DoRothEA confidence D; PMID 18414489]
Transcription factors without a cited paper, each regulates transcription of Vps28: A6JIQ4 [ENCODE-proximal]; A6KC47, Egr1, Tfap2c [PAZAR, DoRothEA confidence D]; Mynn, Zhx2 [ReMap, DoRothEA confidence D]